AGORA2 Mycoplasma hyopneumoniae 168 L: Glycolysis/gluconeogenesis
Organism: Mycoplasma hyopneumoniae 168 L
18 reactions and 22 genes.
Reactions are grouped by the subsystem they have in other AGORA2 strains.

1. Enolase (ENO), EC 4.2.1.11
   D-Glycerate 2-phosphate ⇌ H2O + Phosphoenolpyruvate  (cytoplasm)
   Genes: 1116211.4.297_3.peg
   Rhea 10167; KEGG R00658; MetaNetX MNXR97932

2. Pyruvate Kinase (PYK), EC 2.7.1.40
   ADP + H+ + Phosphoenolpyruvate → ATP + Pyruvate  (cytoplasm)
   Genes: 1116211.4.192_36.peg
   Rhea 18160; KEGG R00200; MetaNetX MNXR103371

3. L-Lactate Dehydrogenase (LDH_L), EC 1.1.1.27
   L-lactate + NAD+ ⇌ H+ + NADH + Pyruvate  (cytoplasm)
   Genes: MHP168L_RS02580 or MHP168L_RS00900 or WP_011283934.1 or MHP168L_RS02580 or MHP168L_RS00900 or WP_011283934.1
   Rhea 23447; KEGG R00703; MetaNetX MNXR101040

4. pyruvate dehydrogenase (lipoamide) (PDHa), EC 1.2.4.1
   H+ + lipoamide + Pyruvate → S-Acetyldihydrolipoamide + CO2  (cytoplasm)

5. pyruvate dehydrogenase (dihydrolipoamide) reversible (PDHbr), EC 2.3.1.12
   S-Acetyldihydrolipoamide + CoA ⇌ Acetyl-CoA + dihydrolipoamide  (cytoplasm)
   Genes: MHP168L_RS02755
   MetaNetX MNXR55828

6. pyruvate dehydrogenase (dihydrolipoamide dehydrogenase) (PDHc), EC 1.8.1.4
   dihydrolipoamide + NAD+ → H+ + lipoamide + NADH  (cytoplasm)
   Genes: MHP168L_RS03050 or WP_014579920.1 or MHP168L_RS02760
   MetaNetX MNXR55548

7. Hexokinase (D-Glucose:ATP) (HEX1), EC 2.7.1.1, 2.7.1.2
   ATP + D-glucose → ADP + D-Glucose 6-phosphate + H+  (cytoplasm)
   Genes: WP_014579931.1
   Rhea 17828; KEGG R00299; MetaNetX MNXR100612

8. alpha-D-Glucose 6-phosphate ketol-isomerase (G6PI), EC 5.3.1.9
   D-Glucose 6-phosphate ⇌ beta-D-glucose 6-phosphate  (cytoplasm)
   Genes: MHP168L_RS02885 or WP_016340240.1
   MetaNetX MNXR69084

9. beta-D-Glucose 6-phosphate ketol-isomerase (G6PI3), EC 5.3.1.9
   beta-D-glucose 6-phosphate ⇌ D-Fructose 6-phosphate  (cytoplasm)
   Genes: MHP168L_RS02885 or WP_016340240.1
   MetaNetX MNXR82946

10. Phosphofructokinase (PFK), EC 2.7.1.11
   ATP + D-Fructose 6-phosphate → ADP + D-Fructose 1,6-bisphosphate + H+  (cytoplasm)
   Genes: 1116211.4.207_22.peg
   MetaNetX MNXR102507

11. Fructose-Bisphosphate Aldolase (FBA), EC 4.1.2.13
   D-Fructose 1,6-bisphosphate ⇌ Dihydroxyacetone phosphate + Glyceraldehyde 3-phosphate  (cytoplasm)
   Genes: 1116211.4.14_5.peg or 1116211.4.646_5.peg
   Rhea 14732; KEGG R01068; MetaNetX MNXR99459

12. Triose-Phosphate Isomerase (TPI), EC 5.3.1.1
   Dihydroxyacetone phosphate ⇌ Glyceraldehyde 3-phosphate  (cytoplasm)
   Genes: 1116211.4.112_45.peg
   KEGG R01015; MetaNetX MNXR104918

13. Glyceraldehyde-3-Phosphate Dehydrogenase (GAPD), EC 1.2.1.12, 1.2.1.59
   Glyceraldehyde 3-phosphate + NAD+ + phosphate ⇌ 3-Phospho-D-glyceroyl phosphate + H+ + NADH  (cytoplasm)
   Genes: 1116211.4.33_11.peg
   Rhea 10303; KEGG R01061; MetaNetX MNXR100040

14. Phosphoglycerate Kinase (PGK), EC 2.7.2.3
   3-Phospho-D-glycerate + ATP ⇌ 3-Phospho-D-glyceroyl phosphate + ADP  (cytoplasm)
   Genes: 1116211.4.563_30.peg
   Rhea 14804; KEGG R01512; MetaNetX MNXR102538

15. Glucose-6-Phosphate Isomerase (PGI), EC 5.3.1.9
   D-Glucose 6-phosphate ⇌ D-Fructose 6-phosphate  (cytoplasm)
   Genes: 1116211.4.607_27.peg
   MetaNetX MNXR102535

16. ATPD-glucose 6-phosphotransferase (HEXb), EC 2.7.1.1
   ATP + beta D-glucose → ADP + beta-D-glucose 6-phosphate + H+  (cytoplasm)
   Genes: WP_014579931.1
   MetaNetX MNXR5673

17. Phosphofructokinase (PFK_2), EC 2.7.1.11
   ATP + D-Tagatose 6-phosphate → ADP + H+ + D-Tagatose 1,6-biphosphate  (cytoplasm)
   Genes: MHP168L_RS01030 or WP_014579656.1
   MetaNetX MNXR4173

18. Phosphoglycerate Mutase (PGM), EC 5.4.2.1, 5.4.2.11, 5.4.2.12
   D-Glycerate 2-phosphate ⇌ 3-Phospho-D-glycerate  (cytoplasm)
   Genes: 1116211.4.671_34.peg
   Rhea 15904; KEGG R01518; MetaNetX MNXR102547